L-arginine biosynthesis in Pantoea agglomerans

Class: Amino-acid biosynthesis. Proteins placed by automatic annotation (unreviewed entries).

Sub-pathway: L-ornithine from N(2)-acetyl-L-ornithine (linear)
Step 1 of 1: acetylornithine deacetylase (EC 3.5.1.16). Genes: argE (NCTC9381_00262, A0A379AA42)
  N(2)-acetyl-L-ornithine + H2O = L-ornithine + acetate [RHEA:15941]

Sub-pathway: N(2)-acetyl-L-ornithine from L-glutamate
Step 1 of 4: amino-acid N-acetyltransferase (EC 2.3.1.1). Genes: argA (C7430_103335, A0A379ABI4)
  L-glutamate + acetyl-CoA = N-acetyl-L-glutamate + CoA + H(+) [RHEA:24292]
Step 4 of 4: acetylornithine transaminase (EC 2.6.1.11); succinyldiaminopimelate transaminase (EC 2.6.1.17). Genes: argD (NCTC9381_00552, A0A379AAX4)
  N(2)-acetyl-L-ornithine + 2-oxoglutarate = N-acetyl-L-glutamate 5-semialdehyde + L-glutamate [RHEA:18049]
  N-succinyl-(2S,6S)-2,6-diaminopimelate + 2-oxoglutarate = (S)-2-succinylamino-6-oxoheptanedioate + L-glutamate [RHEA:11960]

Sub-pathway: carbamoyl phosphate from bicarbonate
Step 1 of 1: carbamoyl-phosphate synthase (glutamine-hydrolyzing) (EC 6.3.5.5). Genes: carA (NCTC9381_04449, A0A356RTR2)
  hydrogencarbonate + L-glutamine + 2 ATP + H2O = carbamoyl phosphate + L-glutamate + 2 ADP + phosphate + 2 H(+) [RHEA:18633]
  L-glutamine + H2O = L-glutamate + NH4(+) [RHEA:15889]

Sub-pathway: L-arginine from L-ornithine and carbamoyl phosphate
Step 3 of 3: argininosuccinate lyase (EC 4.3.2.1). Genes: argH (NCTC9381_00269, A0A379AAA1)
  2-(N(omega)-L-arginino)succinate = fumarate + L-arginine [RHEA:24020]

Not placed at a step:
Other members. Genes: NCTC9381_00267 (A0A379A9D6), argG (NCTC9381_00266, A0A379A9F6), NCTC9381_00268 (A0A379A9Z7), argR (NCTC9381_00686, A0A379AB56)
